Protein biosynthesis > translation elongation > eEF2 mRNA-translocation factor activity
Saccharum spontaneum, MapMan bin assignment (PLAZA 5.0)

Identifier: 17.5.2
Parent bin: Protein biosynthesis > translation elongation
Child terms with annotated genes: Protein biosynthesis > translation elongation > eEF2 mRNA-translocation factor activity > mRNA-translocation factor (eEF2) (8); Protein biosynthesis > translation elongation > eEF2 mRNA-translocation factor activity > regulatory eEF2 diphthamide-modification (25)

Protein biosynthesis > translation elongation > eEF2 mRNA-translocation factor activity > mRNA-translocation factor (eEF2) (8):
Sspon.01G0047700-1B, Sspon.01G0047700-1P, Sspon.01G0047700-1T, Sspon.01G0047700-2D, Sspon.03G0006780-1A, Sspon.03G0006780-2C, Sspon.03G0006780-3D, Sspon.03G0007460-2D

Protein biosynthesis > translation elongation > eEF2 mRNA-translocation factor activity > regulatory eEF2 diphthamide-modification (25):
- Sspon.01G0007370-1A
- Sspon.05G0007420-1P
- Sspon.05G0007420-3C
- Sspon.01G0007370-2B
- Sspon.01G0029790-1P
- Sspon.01G0007370-3D
- Sspon.01G0032390-3D
- Sspon.02G0037390-2C
- Sspon.01G0039400-2C
- Sspon.02G0037360-1B
- Sspon.01G0010090-3C
- Sspon.01G0010090-1A
- Sspon.01G0032390-1A
- Sspon.01G0032390-2B
- Sspon.01G0010090-4D
- Sspon.04G0023510-1B
- Sspon.01G0039400-1P
- Sspon.01G0029790-2D
- Sspon.01G0039400-1B
- Sspon.05G0007420-1A
- Sspon.04G0030980-1C
- Sspon.02G0037360-2D
- Sspon.07G0016270-3C
- Sspon.01G0029790-1A
- Sspon.05G0007420-2B
